L-arginine biosynthesis in Pyrodictium occultum

Class: Amino-acid biosynthesis. Proteins placed by automatic annotation (unreviewed entries).

Sub-pathway: carbamoyl phosphate from bicarbonate
Step 1 of 1: carbamoyl-phosphate synthase (glutamine-hydrolyzing) (EC 6.3.5.5). Genes: carA (CF15_01895, A0A0V8RXA4)
  hydrogencarbonate + L-glutamine + 2 ATP + H2O = carbamoyl phosphate + L-glutamate + 2 ADP + phosphate + 2 H(+) [RHEA:18633]
  L-glutamine + H2O = L-glutamate + NH4(+) [RHEA:15889]
Step 1 of 1: carbamoyl-phosphate synthase (glutamine-hydrolyzing) (EC 6.3.5.5); carbamoyl-phosphate synthase (ammonia) (EC 6.3.4.16). Genes: carB (CF15_01890, A0A0V8RU73)
  hydrogencarbonate + L-glutamine + 2 ATP + H2O = carbamoyl phosphate + L-glutamate + 2 ADP + phosphate + 2 H(+) [RHEA:18633]
  hydrogencarbonate + NH4(+) + 2 ATP = carbamoyl phosphate + 2 ADP + phosphate + 2 H(+) [RHEA:18029]

Sub-pathway: L-arginine from L-ornithine and carbamoyl phosphate
Step 2 of 3: argininosuccinate synthase (EC 6.3.4.5). Genes: argG (CF15_01905, A0A0V8RU60)
  L-citrulline + L-aspartate + ATP = 2-(N(omega)-L-arginino)succinate + AMP + diphosphate + H(+) [RHEA:10932]

Not placed at a step:
Member: [amino-group carrier protein]-L-2-aminoadipate 6-kinase (EC 2.7.2.17); [amino-group carrier protein]-L-glutamate 6-kinase (EC 2.7.2.19). Genes: lysZ (CF15_07725, A0A0V8RXK9)
  [amino-group carrier protein]-C-terminal-N-(1,4-dicarboxybutan-1-yl)-L-glutamine + ATP = [amino-group carrier protein]-C-terminal-N-(1-carboxy-5-phosphooxy-5-oxopentan-1-yl)-L-glutamine + ADP [RHEA:41944]
  [amino-group carrier protein]-C-terminal-gamma-(L-glutamyl)-L-glutamate + ATP = [amino-group carrier protein]-C-terminal-gamma-(5-phospho-L-glutamyl)-L-glutamate + ADP [RHEA:52632]
Member: [amino group carrier protein]-lysine hydrolase (EC 3.5.1.130); [amino group carrier protein]-ornithine hydrolase (EC 3.5.1.132). Genes: lysK (CF15_07700, A0A0V8RX22)
  [amino-group carrier protein]-C-terminal-gamma-(L-lysyl)-L-glutamate + H2O = [amino-group carrier protein]-C-terminal-L-glutamate + L-lysine [RHEA:48684]
  [amino-group carrier protein]-C-terminal-gamma-(L-ornithyl)-L-glutamate + H2O = [amino-group carrier protein]-C-terminal-L-glutamate + L-ornithine [RHEA:52676]
Member: [amino-group carrier protein]-5-phospho-L-glutamate reductase (EC 1.2.1.106); [amino-group carrier protein]-6-phospho-L-2-aminoadipate reductase (EC 1.2.1.103). Genes: lysY (CF15_07720, A0A0V8RX29)
  [amino-group carrier protein]-C-terminal-gamma-(L-glutamyl-5-semialdehyde)-L-glutamate + phosphate + NADP(+) = [amino-group carrier protein]-C-terminal-gamma-(5-phospho-L-glutamyl)-L-glutamate + NADPH + H(+) [RHEA:52668]
  [amino-group carrier protein]-C-terminal-N-(1-carboxy-5-oxopentan-1-yl)-L-glutamine + phosphate + NADP(+) = [amino-group carrier protein]-C-terminal-N-(1-carboxy-5-phosphooxy-5-oxopentan-1-yl)-L-glutamine + NADPH + H(+) [RHEA:41948]
Member: [amino-group carrier protein]-gamma-(L-ornithyl)-L-glutamate aminotransferase (EC 2.6.1.124); [amino group carrier protein]-gamma-(L-lysyl)-L-glutamate aminotransferase (EC 2.6.1.118). Genes: lysJ (CF15_07705, A0A0V8RX15)
  [amino-group carrier protein]-C-terminal-gamma-(L-ornithyl)-L-glutamate + 2-oxoglutarate = [amino-group carrier protein]-C-terminal-gamma-(L-glutamyl-5-semialdehyde)-L-glutamate + L-glutamate [RHEA:52672]
  [amino-group carrier protein]-C-terminal-gamma-(L-lysyl)-L-glutamate + 2-oxoglutarate = [amino-group carrier protein]-C-terminal-N-(1-carboxy-5-oxopentan-1-yl)-L-glutamine + L-glutamate [RHEA:41952]
